Removal of superoxide radicals

Organism: Juglans regia
Source: Plant Reactome R-JRE-1119403

Inferred computationally, by protein orthology, from the curated rice pathway; names of forms and residue numbers follow that pathway's proteins.

Part of: Reactive oxygen species (ROS) homeostasis

Steps, following the curated links (steps without a link are placed after those that make their inputs):

Reaction 1: Superoxide dismutase cytosol
Reaction: H+ + O2.- => O2 + H2O2
Location: cytosol
Enzyme or catalyst: Homologues of copper/zinc superoxide dismutase, superoxide dismutase copper chaperone activity
Where:
  O2.- = superoxide
  Homologues of copper/zinc superoxide dismutase = any of Jr11_01560, Jr08_22130, Jr11_01580, Jr08_23070, LOC109021219, Jr11_01570
Follows, from another pathway: RBOHs generate superoxide from oxygen in plasma membrane (in Generation of superoxide radicals)
Leads to: step 2

Reaction 2: Catalase cytosol
Reaction: 2 H2O2 => H2O + O2
Location: cytosol
Enzyme or catalyst: catalase cytosol
Where:
  catalase cytosol = any of LOC108989652, LOC108993393

Reaction 3: Superoxide dismutase mt
Reaction: H+ + O2.- => O2 + H2O2
Location: mitochondrial matrix
Enzyme or catalyst: LOC108996963 [mitochondrion]
Follows, from another pathway: RBOHs generate superoxide from oxygen during respiration in the mitochondria (in Generation of superoxide radicals)

Reaction 4: Superoxide dismutase plastid
Reaction: 2 H+ [plastid stroma] + O2.- [plastid stroma] => H2O2 [plastid stroma] + O2 [plastid]
Enzyme or catalyst: SOD/SODCC [plastid], superoxide dismutase activity (EC 1.15.1.1)
Where:
  SOD/SODCC = any of LOC108988456, Homologues of copper/zinc superoxide dismutase, Homologues of superoxide dismutase
  Homologues of superoxide dismutase = any of Jr11_24120, LOC108981127, Jr11_24110, Jr08_05860
Follows, from another pathway: RBOH generate superoxide from oxygen in plastid (in Generation of superoxide radicals)
Leads on, in another pathway, to: Removal of superoxide radicals

Reaction 5: peroxidase (oxidase) activity in extracellular matrix
Reaction: H2O2 + 2 phenolic donor => 2 phenoxyl radical of a phenolic donor + 2 H2O
Location: extracellular region
Enzyme or catalyst: OsPRX95 (LOC108979327), peroxidase activity (EC 1.11.1.7)
Where:
  phenoxyl radical of a phenolic donor = phenolic radical donor
Follows, from another pathway: peroxidase (ROS generating) activity in extracellular matrix (in Generation of superoxide radicals)

Genes (18): Jr05_10940, Jr08_05860, Jr08_22130, Jr08_23070, Jr11_01560, Jr11_01570, Jr11_01580, Jr11_24110, Jr11_24120, LOC108979327, LOC108981127, LOC108988456, LOC108989652, LOC108989693, LOC108993393, LOC108996963, LOC109006947, LOC109021219